Organism: Tinamus guttatus. Proteins placed by automatic annotation (unreviewed entries).

Sub-pathway: UDP-alpha-D-xylose from UDP-alpha-D-glucuronate
Step 1 of 1: UDP-glucuronate decarboxylase (EC 4.1.1.35). Genes: N309_06507 (A0A099ZBD2)
  UDP-alpha-D-glucuronate + H(+) = UDP-alpha-D-xylose + CO2 [RHEA:23916]

Pathway: UDP-alpha-D-xylose biosynthesis (nucleotide-sugar biosynthesis) in Tinamus guttatus.
